UDP-N-acetyl-alpha-D-glucosamine biosynthesis in Vreelandella songnenensis

Class: Nucleotide-sugar biosynthesis. Proteins placed by automatic annotation (unreviewed entries).

Sub-pathway: UDP-N-acetyl-alpha-D-glucosamine from N-acetyl-alpha-D-glucosamine 1-phosphate
Step 1 of 1: UDP-N-acetylglucosamine diphosphorylase (EC 2.7.7.23); glucosamine-1-phosphate N-acetyltransferase (EC 2.3.1.157). Genes: glmU (B0H98_10487, A0A2T0V3N4)
  N-acetyl-alpha-D-glucosamine 1-phosphate + UTP + H(+) = UDP-N-acetyl-alpha-D-glucosamine + diphosphate [RHEA:13509]
  alpha-D-glucosamine 1-phosphate + acetyl-CoA = N-acetyl-alpha-D-glucosamine 1-phosphate + CoA + H(+) [RHEA:13725]
